MapMan bin: Carbohydrate metabolism > trehalose metabolism > trehalase
Species: Sequoiadendron giganteum
Database: MapMan bin assignment (PLAZA 5.0)
Identifier: 3.3.3
Parent bin: Carbohydrate metabolism > trehalose metabolism

Genes assigned to this bin (4):
SEGI_01865, SEGI_06448, SEGI_04080, SEGI_13496
